Organism: Lotus japonicus
Source: MapMan bin assignment (PLAZA 5.0)

Genes assigned to this bin (1):
- Lj2g0021533

MapMan bin: RNA processing > pre-mRNA splicing > spliceosome-associated non-snRNP MOS4-associated complex (MAC) > associated components > component MOS2
Identifier: 16.2.5.2.8
Parent bin: RNA processing > pre-mRNA splicing > spliceosome-associated non-snRNP MOS4-associated complex (MAC) > associated components
